# Chromatin organisation > nucleosome remodeling > other chromatin remodeling activities > SMARCAL1-like group

Organism: Physcomitrium patens
Source: MapMan bin assignment (MapMan store resource 542)

Chromatin organisation > nucleosome remodeling > other chromatin remodeling activities > SMARCAL1-like group > chromatin remodeling factor (SMARCAL1) (3):
- pp3c16_16990v3.1
- pp3c1_13300v3.1
- pp3c1_13308v3.1

Identifier: 12.4.8.4
Parent bin: Chromatin organisation > nucleosome remodeling > other chromatin remodeling activities
Child terms with annotated genes: Chromatin organisation > nucleosome remodeling > other chromatin remodeling activities > SMARCAL1-like group > chromatin remodeling factor (SMARCAL1) (3)
